A KEGG organism pathway
Organism: Helicobacter suis (Prokaryotes > Bacteria > Campylobacterota > Helicobacter)
Projected from a reference pathway through KEGG orthologs, so not all of it need apply to this organism.

Reactions:
  3-Hydroxyanthranilate => Cinnavalininate. 2 3-Hydroxyanthranilate + 4 Oxygen <=> Cinnavalininate + 2 Superoxide + 2 Hydrogen peroxide + 2 H+ (R02670, EC 1.11.1.6). Catalysed by catalase: katA (NHP194022_06140), NHP194022_12070.
  (Indol-3-yl)acetamide => Indole-3-acetate. (Indol-3-yl)acetamide + H2O <=> Indole-3-acetate + Ammonia (R03096, EC 3.5.1.4). Catalysed by amidase: amiE (NHP194022_07920).

Name of this pathway: Tryptophan metabolism - Helicobacter suis
KEGG pathway hsh00380
Class: Metabolism > Amino acid metabolism
